Monobactam biosynthesis - Roseburia intestinalis XB6B4
KEGG pathway rix00261
Organism: Roseburia intestinalis XB6B4 (Prokaryotes > Bacteria > Clostridia > Roseburia)
The steps and any description are KEGG's general ones. This genome's genes are matched to them by orthology.
Class: Metabolism > Biosynthesis of other secondary metabolites

## Reactions
* Sulfate => Adenylyl sulfate. ATP + Sulfate <=> Diphosphate + Adenylyl sulfate (R00529, EC 2.7.7.4). Catalysed by sulfate adenylyltransferase subunit 1: RO1_37210; sulfate adenylyltransferase subunit 2: RO1_37200.
* Pyruvate + L-Aspartate 4-semialdehyde => (2S,4S)-4-Hydroxy-2,3,4,5-tetrahydrodipicolinate. L-Aspartate 4-semialdehyde + Pyruvate <=> (2S,4S)-4-Hydroxy-2,3,4,5-tetrahydrodipicolinate + H2O (R10147, EC 4.3.3.7). Catalysed by 4-hydroxy-tetrahydrodipicolinate synthase: RO1_05550.
* (2S,4S)-4-Hydroxy-2,3,4,5-tetrahydrodipicolinate => 2,3,4,5-Tetrahydrodipicolinate. 2,3,4,5-Tetrahydrodipicolinate + NAD+ + H2O <=> (2S,4S)-4-Hydroxy-2,3,4,5-tetrahydrodipicolinate + NADH + H+ (R04198, EC 1.17.1.8). Catalysed by 4-hydroxy-tetrahydrodipicolinate reductase: RO1_05560.
* (2S,4S)-4-Hydroxy-2,3,4,5-tetrahydrodipicolinate => 2,3,4,5-Tetrahydrodipicolinate. 2,3,4,5-Tetrahydrodipicolinate + NADP+ + H2O <=> (2S,4S)-4-Hydroxy-2,3,4,5-tetrahydrodipicolinate + NADPH + H+ (R04199, EC 1.17.1.8). Catalysed by 4-hydroxy-tetrahydrodipicolinate reductase: RO1_05560.

## Other genes on the map
* RO1_12980: aspartate-semialdehyde dehydrogenase (non-peptidoglycan organisms) [K00133; EC 1.2.1.11]
